Clusters of the STRING functional association network
Organism: Juglans regia

Magnesium transporter MRS2-like: LOC108986431, LOC108989384, LOC109001084, LOC109002310, LOC109014378
Macromolecule depalmitoylation, and Short-chain carboxylesterase activity: LOC108979187, LOC108979572, LOC108979798, LOC108979799, LOC108979829, LOC108980539, LOC108984843, LOC108985126, LOC108986234, LOC108986706, LOC108988021, LOC108988058, LOC108989408, LOC108989590, LOC108993193, LOC108994221, LOC108995037, LOC108996268, LOC108996373, LOC108996503, LOC108996526, LOC109000949, LOC109001316, LOC109001816, LOC109004778, LOC109005908, LOC109006271, LOC109007555, LOC109007697, LOC109008640, LOC109008870, LOC109009662, LOC109009768, LOC109012841, LOC109015049, LOC109015045, LOC109015325, LOC109016765, LOC109019182, LOC109021713, LOC109021702, LOC109021708
Macromolecule depalmitoylation, and Glycerophospholipid catabolic process: LOC108979572, LOC108979829, LOC108985126, LOC108986234, LOC108986706, LOC108988021, LOC108988058, LOC108989408, LOC108993193, LOC108994221, LOC108996268, LOC108996373, LOC109001316, LOC109001816, LOC109004778, LOC109006271, LOC109007697, LOC109008640, LOC109008870, LOC109009662, LOC109009768, LOC109015049, LOC109015045, LOC109016765, LOC109021702
Macromolecule depalmitoylation: LOC108979572, LOC108979829, LOC108985126, LOC108986234, LOC108986706, LOC108988021, LOC108988058, LOC108989408, LOC108993193, LOC108994221, LOC108996268, LOC108996373, LOC109001316, LOC109001816, LOC109004778, LOC109006271, LOC109008870, LOC109009662, LOC109009768, LOC109015049
Protein depalmitoylation, and Glycerophospholipid catabolic process: LOC108985126, LOC108989408, LOC108993193, LOC108994221, LOC108996268, LOC108996373, LOC109001316, LOC109001816, LOC109004778, LOC109006271, LOC109008870, LOC109009662, LOC109015049
Phospholipase/carboxylesterase/thioesterase, and Glycerophospholipid catabolic process: LOC108985126, LOC108994221, LOC108996268, LOC109001316, LOC109004778, LOC109006271
Nuclear cap binding complex, and PSP, proline-rich: LOC108979401, LOC108994638, LOC109001327, LOC109001451, LOC109008000, LOC109010004, LOC109013448, LOC109014535, LOC109014953, LOC109017414
Molybdate-anion transporter, and Macromolecule depalmitoylation: LOC108979187, LOC108980539, LOC108984843, LOC108989590, LOC108995037, LOC108996503, LOC108996526, LOC109000949, LOC109005908, LOC109007555, LOC109012841, LOC109021713, LOC109021708
Molybdate-anion transporter, and Glycosyltransferase 61: LOC108980539, LOC108995037, LOC109005908, LOC109007555, LOC109021708
Cul4A-RING E3 ubiquitin ligase complex, and Macromolecule depalmitoylation: LOC108979187, LOC108984843, LOC108996526, LOC109000949, LOC109012841
Chloride, and OPT oligopeptide transporter protein: LOC108982434, LOC108985123, LOC108986048, LOC108986085, LOC108988557, LOC108988922, LOC108989096, LOC108992083, LOC108992150, LOC108995285, LOC108995284, LOC108995632, LOC108998784, LOC108999980, LOC109000727, LOC109003923, LOC109003924, LOC109004545, LOC109005679, LOC109005854, LOC109005860, LOC109006687, LOC109010033, LOC109010450, LOC109016457, LOC109016600, LOC109017154, LOC109017501, LOC109018653, LOC109020095, LOC109021707
Chloride, and Sodium:proton antiporter activity: LOC108982434, LOC108985123, LOC108986048, LOC108986085, LOC108988557, LOC108988922, LOC108992083, LOC108992150, LOC108995632, LOC108998784, LOC109003924, LOC109004545, LOC109005679, LOC109005854, LOC109005860, LOC109006687, LOC109010450, LOC109016457, LOC109017154, LOC109017501, LOC109018653, LOC109020095, LOC109021707
Abscisic acid-activated signaling pathway involved in stomatal movement, and ncRNA export from nucleus: LOC108994638, LOC109001451, LOC109008000, LOC109013448, LOC109014535
Chloride channel, core, and Acetamidase/Formamidase family: LOC108982434, LOC108985123, LOC108986048, LOC108986085, LOC108988557, LOC108988922, LOC108992083, LOC108995632, LOC109003924, LOC109005679, LOC109005854, LOC109005860, LOC109006687, LOC109010450, LOC109017501, LOC109021707
Chloride channel, core, and Acetamidase/Formamidase family: LOC108982434, LOC108986085, LOC108988557, LOC108988922, LOC108992083, LOC108995632, LOC109005854, LOC109005860, LOC109006687, LOC109010450, LOC109017501
Chloride channel, core: LOC108986085, LOC109005854, LOC109005860, LOC109006687, LOC109010450
OPT oligopeptide transporter protein: LOC108995285, LOC108995284, LOC108999980, LOC109000727, LOC109003923, LOC109016600
Mixed, incl. Organic anion transporters, and Transmembrane protein 230: LOC108981386, LOC108985704, LOC108987396, LOC108988535, LOC108994297, LOC108994507, LOC108994971, LOC108996666, LOC109000936, LOC109001292, LOC109002043, LOC109002357, LOC109004754, LOC109005307, LOC109005918, LOC109006067, LOC109006308, LOC109007247, LOC109007679, LOC109008182, LOC109009447, LOC109011261, LOC109011269, LOC109011426, LOC109011835, LOC109012632, LOC109012909, LOC109013189, LOC109014076, LOC109014075, LOC109018304, LOC109021529
Mixed, incl. Organic anion transporters, and Phosphate ion homeostasis: LOC108987396, LOC108988535, LOC108994297, LOC108996666, LOC109000936, LOC109002043, LOC109005307, LOC109007247, LOC109007679, LOC109011261, LOC109011269, LOC109011426, LOC109011835, LOC109012909, LOC109013189, LOC109014076, LOC109014075, LOC109018304, LOC109021529
Mixed, incl. Organic anion transporters, and Serine decarboxylase activity: LOC108987396, LOC108988535, LOC108994297, LOC108996666, LOC109000936, LOC109002043, LOC109005307, LOC109007247, LOC109011426, LOC109011835, LOC109012909, LOC109013189, LOC109018304, LOC109021529
Serine decarboxylase activity, and Organic anion transporters: LOC109005307, LOC109007247, LOC109011426, LOC109011835, LOC109018304, LOC109021529
Mixed, incl. Transmembrane protein 230, and BSD domain: LOC108981386, LOC108985704, LOC108994507, LOC108994971, LOC109001292, LOC109002357, LOC109004754, LOC109005918, LOC109006067, LOC109006308, LOC109008182, LOC109009447, LOC109012632
BSD domain, and Sel1-like repeat: LOC108981386, LOC108994507, LOC108994971, LOC109002357, LOC109004754
Transmembrane protein 230, and Partial AB-hydrolase lipase domain: LOC108985704, LOC109001292, LOC109006067, LOC109008182, LOC109012632
Mixed, incl. Membrane transport protein, and Citrate carrier CitT-related: LOC108979223, LOC108980805, LOC108982767, LOC108987745, LOC108987958, LOC108988363, LOC108989090, LOC108989567, LOC108989581, LOC108993173, LOC108995746, LOC108995975, LOC108996316, LOC108997809, LOC108998071, LOC108998653, LOC108998726, LOC108999211, LOC109002279, LOC109003724, LOC109003722, LOC109005355, LOC109007355, LOC109007719, LOC109008314, LOC109008723, LOC109009539, LOC109011755, LOC109011753, LOC109011797, LOC109013792, LOC109015114, LOC109021177
Membrane transport protein, and Citrate carrier CitT-related: LOC108979223, LOC108982767, LOC108987958, LOC108995746, LOC108997809, LOC109003724, LOC109003722, LOC109007355, LOC109007719, LOC109011755, LOC109011753, LOC109011797, LOC109015114
Membrane transport protein, and Malic enzyme, NAD binding domain: LOC108982767, LOC108987958, LOC108995746, LOC108997809, LOC109003724, LOC109003722, LOC109011753, LOC109011797
Mixed, incl. TLC ATP/ADP transporter, and Uncharacterised protein family UPF0114, plant: LOC108980805, LOC108988363, LOC108993173, LOC108995975, LOC108996316, LOC108998071, LOC108998653, LOC108998726, LOC108999211, LOC109002279, LOC109005355, LOC109008314, LOC109008723, LOC109009539, LOC109013792, LOC109021177
Mixed, incl. TLC ATP/ADP transporter, and S-adenosyl-L-methionine transport: LOC108980805, LOC108993173, LOC108996316, LOC108998653, LOC108998726, LOC109002279, LOC109005355, LOC109008314, LOC109013792, LOC109021177
Mixed, incl. Glutathione transport, and Citrate carrier CitT-related: LOC108998653, LOC108998726, LOC109005355, LOC109008314, LOC109021177
pre-mRNA 3-splice site binding, and Nuclear speck: LOC108981572, LOC108981714, LOC108982604, LOC108983229, LOC108983680, LOC108984783, LOC108985117, LOC108985601, LOC108985656, LOC108985663, LOC108986346, LOC108986608, LOC108986866, LOC108987910, LOC108988731, LOC108988914, LOC108990639, LOC108991058, LOC108991202, LOC108995011, LOC108995344, LOC108997544, LOC108998336, LOC108998335, LOC109000049, LOC109000254, LOC109000287, LOC109000524, LOC109000678, LOC109002759, LOC109003008, LOC109003248, LOC109005159, LOC109005934, LOC109007458, LOC109007725, LOC109008581, LOC109009558, LOC109009811, LOC109011463, LOC109011520, LOC109012703, LOC109013071, LOC109013378, LOC109013422, LOC109013549, LOC109017504, LOC109019839, LOC109020176
Inorganic phosphate transmembrane transporter activity, and SPX domain-containing protein: LOC108979279, LOC108980117, LOC108980788, LOC108981513, LOC108981841, LOC108982074, LOC108982073, LOC108983234, LOC108984944, LOC108985143, LOC108988295, LOC108988300, LOC108989736, LOC108990702, LOC108991064, LOC108991066, LOC108992205, LOC108993386, LOC108994495, LOC108996057, LOC108999493, LOC109000801, LOC109004562, LOC109006663, LOC109014188, LOC109014987, LOC109021958, LOC109022240, LOC109022239
Inorganic phosphate transmembrane transporter activity, and Citrate transporter: LOC108979279, LOC108980788, LOC108981513, LOC108981841, LOC108982073, LOC108983234, LOC108984944, LOC108985143, LOC108988295, LOC108988300, LOC108989736, LOC108991064, LOC108994495, LOC108996057, LOC108999493, LOC109000801, LOC109004562, LOC109006663, LOC109014188, LOC109014987, LOC109021958, LOC109022240, LOC109022239
Inorganic phosphate transmembrane transporter activity, and Citrate transporter: LOC108979279, LOC108980788, LOC108981513, LOC108983234, LOC108989736, LOC108996057, LOC109000801, LOC109004562, LOC109006663, LOC109021958, LOC109022240, LOC109022239
Mixed, incl. Organic anion transporters, and Mitochondrial phosphate ion transmembrane transport: LOC108980788, LOC108989736, LOC109000801, LOC109004562, LOC109006663, LOC109022240, LOC109022239
U2AF complex, and Nuclear speck: LOC108981572, LOC108982604, LOC108983680, LOC108984783, LOC108985117, LOC108985601, LOC108985656, LOC108985663, LOC108986346, LOC108986608, LOC108986866, LOC108987910, LOC108988731, LOC108988914, LOC108990639, LOC108991058, LOC108991202, LOC108995011, LOC108995344, LOC108997544, LOC108998336, LOC108998335, LOC109000049, LOC109000254, LOC109000524, LOC109000678, LOC109003008, LOC109003248, LOC109005159, LOC109005934, LOC109007458, LOC109007725, LOC109008581, LOC109009558, LOC109009811, LOC109011520, LOC109012703, LOC109013071, LOC109013378, LOC109013549, LOC109017504, LOC109019839, LOC109020176
Nuclear speck: LOC108981572, LOC108982604, LOC108983680, LOC108985117, LOC108985601, LOC108985656, LOC108985663, LOC108986346, LOC108986608, LOC108986866, LOC108988731, LOC108991058, LOC108995011, LOC108998336, LOC108998335, LOC109000049, LOC109000254, LOC109003008, LOC109003248, LOC109005934, LOC109007458, LOC109009558, LOC109009811, LOC109012703, LOC109013071, LOC109013378, LOC109019839
Inorganic phosphate transmembrane transporter activity: LOC108982073, LOC108984944, LOC108988300, LOC108991064, LOC109014188, LOC109014987
Nuclear speck: LOC108981572, LOC108982604, LOC108985117, LOC108985601, LOC108985656, LOC108986346, LOC108986608, LOC108986866, LOC108988731, LOC108995011, LOC108998335, LOC109003008, LOC109003248, LOC109005934, LOC109007458, LOC109009811, LOC109012703, LOC109013071, LOC109013378
Mixed, incl. Response to herbicide, and SPX domain-containing protein: LOC108981238, LOC108982367, LOC108985939, LOC108997751, LOC108997750, LOC109008590, LOC109011518, LOC109011871, LOC109013118, LOC109014344, LOC109015191, LOC109016867, LOC109019846
